MITF-M-dependent gene expression

Organism: Canis familiaris
Source: Reactome R-CFA-9856651

Inferred computationally, by protein orthology, from the curated human pathway; names of forms and residue numbers follow that pathway's proteins.

References, PMID: 25670789, 19995375, 7969139, 8164694, 12730698, 18786412, 8265351, 1321344, 31123060, 8262050, 24443471, 21258399, 31575676, 9819381, 33438577, 30548162

Part of: MITF-M-regulated melanocyte development
Contains the pathways:
- Regulation of MITF-M-dependent genes involved in cell cycle and proliferation
- Regulation of MITF-M-dependent genes involved in apoptosis
- Regulation of MITF-M-dependent genes involved in pigmentation

Members (sub-pathways included) (17): A0A8I3NMM1, CTNNB1, HDAC1, LEF1, LOC100684571, MAPK14, MITF, MLPH, MYO5A, MYRIP, RAB27A, SIN3A, SYTL2, TCF7, TCF7L1, TCF7L2, USF1